AGORA2 Prevotella histicola F0411: Lipopolysaccharide biosynthesis
Organism: Prevotella histicola F0411
30 reactions and 10 genes.
Reactions are grouped by the subsystem they have in other AGORA2 strains.

reaction | equation | compartment | EC | gene rule | PMID
KDOPSr: 3-deoxy-D-manno-octulosonic-acid 8-phosphate synthease, reversible | D-Arabinose 5-phosphate + Water + Phosphoenolpyruvate ⇌ 3-Deoxy-D-manno-octulosonate 8-phosphate + hydrogenphosphate | cytoplasm | 2.5.1.55 | HMPREF9138_RS02170 | -
KDOPP: 3-deoxy-manno-octulosonate-8-phosphatase | Water + 3-Deoxy-D-manno-octulosonate 8-phosphate → 3-Deoxy-D-manno-2-octulosonate + hydrogenphosphate | cytoplasm | 3.1.3.45 | HMPREF9138_RS03035 | -
KDOCT2: 3-deoxy-manno-octulosonate cytidylyltransferase | CTP + 3-Deoxy-D-manno-2-octulosonate → CMP-3-deoxy-D-manno-octulosonate + Diphosphate | cytoplasm | 2.7.7.38 | HMPREF9138_RS03045 | -
CDOSKT: 3-deoxy-D-manno-octulosonic acid transferase | CMP-3-deoxy-D-manno-octulosonate + KDO-lipid IV(A) ⇌ CMP + proton + KDO(2)-lipid IV(A) | cytoplasm | 2.4.99.13 | HMPREF9138_RS00125 | -
EDTXS1: Endotoxin Synthesis (lauroyl transferase) | Dodecanoyl-ACP (n-C12:0ACP) + KDO(2)-lipid IV(A) → acyl carrier protein + KDO(2)-lipid IV(A) with laurate | cytoplasm | 2.3.1.- | HMPREF9138_RS07135 | -
EDTXS2: Endotoxin Synthesis (myristoyl transferase) | KDO(2)-lipid IV(A) with laurate + Myristoyl-ACP (n-C14:0ACP) → acyl carrier protein + KDO(2)-lipid (A) | cytoplasm | 2.3.1.- | - | -
HEPT1: heptosyltransferase I (LPS core synthesis) | ADP-L-glycero-D-manno-heptose + KDO(2)-lipid (A) → ADP + proton + heptosyl-kdo2-lipidA | cytoplasm | 2.4.1.- | - | -
HEPT2: heptosyltransferase II (LPS core synthesis) | ADP-L-glycero-D-manno-heptose + heptosyl-kdo2-lipidA → ADP + proton + heptosyl-heptosyl-kdo2-lipidA | cytoplasm | 2.4.1.- | - | -
HEPK1: LPS heptose kinase I (LPS core synthesis) | ATP + heptosyl-heptosyl-kdo2-lipidA → ADP + proton + phospho-heptosyl-heptosyl-kdo2-lipidA | cytoplasm | 2.7.1.166 | - | -
HEPT3: heptosyltransferase III (LPS core synthesis) | ADP-L-glycero-D-manno-heptose + phospho-heptosyl-heptosyl-kdo2-lipidA → ADP + proton + heptosyl-phospho-heptosyl-heptosyl-kdo2-lipidA | cytoplasm | 2.4.1.- | - | -
HEPK2: LPS heptose kinase II (LPS core synthesis) | ATP + heptosyl-phospho-heptosyl-heptosyl-kdo2-lipidA → ADP + proton + phospho-heptosyl-phospho-heptosyl-heptosyl-kdo2-lipidA | cytoplasm | 2.7.1.167 | - | -
MOAT3C: 3-deoxy-D-manno-octulosonic acid transferase III (LPS core biosynthesis) | CMP-3-deoxy-D-manno-octulosonate + phospho-heptosyl-phospho-heptosyl-heptosyl-kdo2-lipidA → CMP + proton + kdo-phospho-heptosyl-phospho-heptosyl-heptosyl-kdo2-lipidA | cytoplasm | 2.4.99.12 | - | -
RHAT1: rhamnosyltransferase I (LPS core biosynthesis) | dTDP-L-rhamnose + kdo-phospho-heptosyl-phospho-heptosyl-heptosyl-kdo2-lipidA → dTDP + proton + inner core oligosaccharide lipid A (E coli) | cytoplasm | 2.4.1.- | - | -
GLCTR1: glucosyltransferase I (LPS core synthesis) | inner core oligosaccharide lipid A (E coli) + UDPglucose → glucosyl-inner core oligosaccharide lipid A + proton + UDP | cytoplasm | 2.4.1.- | - | -
GALT1: galactosyltransferase I (LPS core synthesis) | glucosyl-inner core oligosaccharide lipid A + UDPglucose → galactosyl-glucosyl-inner core oligosaccharide lipid A + proton + UDP | cytoplasm | 2.4.1.- | - | -
GLCTR2: glucosyltransferase II (LPS core synthesis) | galactosyl-glucosyl-inner core oligosaccharide lipid A + UDPglucose → glucosyl-galactosyl-glucosyl-inner core oligosaccharide lipid A + proton + UDP | cytoplasm | 2.4.1.- | - | -
GLCTR3: glucosyltransferase III (LPS core synthesis) | glucosyl-galactosyl-glucosyl-inner core oligosaccharide lipid A + UDPglucose → glucosyl-glucosyl-galactosyl-glucosyl-inner core oligosaccharide lipid A + proton + UDP | cytoplasm | 2.4.1.- | - | -
HEPT4: heptosyltransferase IV (LPS core synthesis) | ADP-L-glycero-D-manno-heptose + glucosyl-glucosyl-galactosyl-glucosyl-inner core oligosaccharide lipid A → ADP + core oligosaccharide lipid A + proton | cytoplasm | 2.4.1.56 | - | -
MOAT: 3-deoxy-D-manno-octulosonic acid transferase | CMP-3-deoxy-D-manno-octulosonate + 2,3,23-Tetrakis(beta-hydroxymyristoyl)-D-glucosaminyl-1,6-beta-D-glucosamine 1,4-bisphosphate → CMP + proton + KDO-lipid IV(A) | cytoplasm | 2.4.99.12 | HMPREF9138_RS00125 | -
S7PIr: sedoheptulose 7-phosphate isomerase (reversible) | Sedoheptulose 7-phosphate ⇌ D-Glycero-D-manno-heptose 7-phosphate | cytoplasm | 5.3.1.- | - | -
GMHEPK: D-glycero-D-manno-heptose 7-phosphate kinase | ATP + D-Glycero-D-manno-heptose 7-phosphate → ADP + D-Glycero-D-manno-heptose 1,7-bisphosphate + proton | cytoplasm | 2.7.1.167, 2.7.7.70 | - | -
GMHEPPA: D-glycero-D-manno-heptose 1,7-bisphosphate phosphatase | D-Glycero-D-manno-heptose 1,7-bisphosphate + Water → D-Glycero-D-manno-heptose 1-phosphate + hydrogenphosphate | cytoplasm | 3.1.3.82, 3.1.3.83 | - | -
GMHEPAT: D-glycero-D-manno-hepose 1-phosphate adenyltransferase | ATP + D-Glycero-D-manno-heptose 1-phosphate + proton → ADP-D-glycero-D-manno-heptose + Diphosphate | cytoplasm | 2.7.1.167, 2.7.7.70 | - | -
AGMHE: ADP-D-glycero-D-manno-heptose epimerase | ADP-D-glycero-D-manno-heptose → ADP-L-glycero-D-manno-heptose | cytoplasm | 5.1.3.20 | - | -
TDPDRRr: dTDP-4-dehydrorhamnose reductase, reversible | dTDP-4-dehydro-6-deoxy-L-mannose(2-) + proton + Nicotinamide adenine dinucleotide phosphate - reduced ⇌ dTDP-L-rhamnose + Nicotinamide adenine dinucleotide phosphate | cytoplasm | 1.1.1.133 | HMPREF9138_RS01775 | -
UHGADA: UDP-3-O-acetylglucosamine deacetylase | Water + UDP-3-O-(3-hydroxytetradecanoyl)-N-acetylglucosamine → Acetate + UDP-3-O-(3-hydroxytetradecanoyl)-D-glucosamine | cytoplasm | 3.5.1.108 | - | -
U23GAAT: UDP-3-O-(3-hydroxymyristoyl)glucosamine acyltransferase | (R)-3-Hydroxytetradecanoyl-[acyl-carrier protein] + UDP-3-O-(3-hydroxytetradecanoyl)-D-glucosamine → acyl carrier protein + proton + UDP-2,3-bis(3-hydroxytetradecanoyl)glucosamine | cytoplasm | 2.3.1.191 | HMPREF9138_RS06460 | -
LPADSS: Lipid A disaccaride synthase | 2,3-Bis(3-hydroxytetradecanoyl)-beta-D-glucosaminyl 1-phosphate + UDP-2,3-bis(3-hydroxytetradecanoyl)glucosamine → proton + Lipid A Disaccharide + UDP | cytoplasm | 2.4.1.182 | HMPREF9138_RS10345 | -
TDSK: Tetraacyldisaccharide 4kinase | ATP + Lipid A Disaccharide → ADP + proton + 2,3,23-Tetrakis(beta-hydroxymyristoyl)-D-glucosaminyl-1,6-beta-D-glucosamine 1,4-bisphosphate | cytoplasm | 2.7.1.130 | HMPREF9138_RS03645 | -
USHD: UDP-sugar hydrolase | Water + UDP-2,3-bis(3-hydroxytetradecanoyl)glucosamine → 2 proton + 2,3-Bis(3-hydroxytetradecanoyl)-beta-D-glucosaminyl 1-phosphate + UMP | cytoplasm | 3.6.1.45 | HMPREF9138_RS11435 | -